Rbl1
Organism: Mus musculus (translated from human by orthology)
Evidence: text mining, prediction, high-throughput screens or automatic expansion of pathway diagrams; not curated as such by hand
Identifier: Q64701
Protein name: Retinoblastoma-like protein 1

Text-mined or predicted regulation:
1. Csnk1d (Casein kinase I isoform delta) acts on Rbl1 [NetworKIN; PMID 17570479]
2. Gsk3b (Glycogen synthase kinase-3 beta) acts on Rbl1 [NetworKIN; PMID 17570479]
3. Mapk1 (Mitogen-activated protein kinase 1) acts on Rbl1 [NetworKIN; PMID 17570479]
4. Mapk14 (Mitogen-activated protein kinase 14) acts on Rbl1 [NetworKIN; PMID 17570479]
5. Prkca acts on Rbl1 [NetworKIN; PMID 17570479]
6. Transcription factors without a cited paper, each regulates transcription of Rbl1: Cebpa, Ets1, Fos, Foxa1, Foxp1, Hnf4a, Mitf, Stat1, Tfap2c [PAZAR, DoRothEA confidence D]; Ctcf [ARACNe-GTEx, PAZAR, DoRothEA confidence D]; Myb [RegNetwork, TRED, DoRothEA confidence D]
7. Phosphorylation at Thr332 by Mapk14 [KEA; PMID 17570479]; Cdk4 [PhosphoNetworks]
8. Phosphorylation at Thr340 by Csnk1d [KEA; PMID 17570479]
9. Phosphorylation at Thr369 by Cdk2 [KEA; PMID 17570479]; Mapk14 [KEA; PMID 17570479]
10. Phosphorylation at Thr385 by Cdk4 [PhosphoNetworks]
11. Phosphorylation at Ser615 by Gsk3b [KEA; PMID 17570479]; Mapk14 [KEA; PMID 17570479]; Cdk4 [PhosphoNetworks]
12. Phosphorylation at Ser640 by Gsk3b [KEA; PMID 17570479]; Mapk14 [KEA; PMID 17570479]
13. Phosphorylation at Ser650 by Rb1 [REACH; PMID 27567532]; Mapk14 [KEA; PMID 17570479]
14. Phosphorylation at Ser751 by Cdk2 [KEA; PMID 17570479]; Gsk3b [KEA; PMID 17570479]; Mapk14 [KEA; PMID 17570479]; Cdk4 [PhosphoNetworks]
15. Phosphorylation at Ser959 by Gsk3b [KEA; PMID 17570479]; Mapk1 [KEA; PMID 17570479]; Mapk14 [KEA; PMID 17570479]
16. Phosphorylation at Ser975 by Gsk3b [KEA; PMID 17570479]; Mapk14 [KEA; PMID 17570479]; Prkca [KEA; PMID 17570479]
17. Phosphorylation at Ser983 by Gsk3b [KEA; PMID 17570479]; Mapk14 [KEA; PMID 17570479]; Cdk4 [PhosphoNetworks]
18. Phosphorylation at Thr992 by Mapk14 [KEA; PMID 17570479]; Cdk4 [PhosphoNetworks]
19. Phosphorylation at Ser1004 by Gsk3b [KEA; PMID 17570479]; Mapk14 [KEA; PMID 17570479]
20. Phosphorylation at Ser1036 by Cdk2 [KEA; PMID 17570479]; Gsk3b [KEA; PMID 17570479]; Cdk4 [PhosphoNetworks]